RNA processing > pre-mRNA splicing > U6-associated LSm accessory ribonucleoprotein complex > component LSm3
Dioscorea dumetorum, MapMan bin assignment (PLAZA 5.0)

Identifier: 16.2.3.3
Parent bin: RNA processing > pre-mRNA splicing > U6-associated LSm accessory ribonucleoprotein complex

Genes assigned to this bin (4):
DDU198G0006, DDU059G0222, DDU196G0004, DDU029G0176
